Organism: Iocasia fonsfrigidae NS-1, genome GCF_017751145.1 (Clostridia); 4 of 8 orthologous groups of one pathway present.

- PlsC, 1-acyl-sn-glycerol-3-phosphate acyltransferase (COG0204; EC 2.3.1.51): GM661_RS09630 (WP_230866679.1, 196 aa)
  a 1-acyl-sn-glycero-3-phosphate + an acyl-CoA = a 1,2-diacyl-sn-glycero-3-phosphate + CoA
- CdsA, CDP-diglyceride synthetase (COG0575; EC 2.7.7.41): GM661_RS10755 (WP_230866855.1, 268 aa)
  a 1,2-diacyl-sn-glycero-3-phosphate + CTP + H(+) = a CDP-1,2-diacyl-sn-glycerol + diphosphate
- PgsA, Phosphatidylglycerophosphate synthase (COG0558; EC 2.7.8.5): GM661_RS09795 (WP_230866705.1, 183 aa)
  a CDP-1,2-diacyl-sn-glycerol + sn-glycerol 3-phosphate = a 1,2-diacyl-sn-glycero-3-phospho-(1'-sn-glycero-3'-phosphate) + CMP + H(+)
- PgpB, Membrane-associated phospholipid phosphatase (COG0671; EC 3.1.3.27): GM661_RS04140 (WP_230868869.1, 176 aa)
  a 1,2-diacyl-sn-glycero-3-phospho-(1'-sn-glycero-3'-phosphate) + H2O = a 1,2-diacyl-sn-glycero-3-phospho-(1'-sn-glycerol) + phosphate
Not found in this genome: PlsB (COG2937), Cls (COG1502), Psd (COG0688), PgpA (COG1267)

Pathway or system: Phospholipid biosynthesis.
